RNA processing > RNA surveillance > exosome complex > associated co-factor activities > exoribonuclease (Dis3/RRP44)
Brassica napus, MapMan bin assignment (PLAZA 5.0)

Identifier: 16.4.1.2.2
Parent bin: RNA processing > RNA surveillance > exosome complex > associated co-factor activities

Genes assigned to this bin (2):
- C09p13440
- A09p11420
